Regulon: Eucgr.J02884 targets (part 5 of 5)
Species: Eucalyptus grandis
Database: PlantRegMap
Method: promoter scan with the factor's binding motif, no further support

Genes with the motif in their promoter, continued:
Eucgr.J00896, Eucgr.J00900, Eucgr.J00902, Eucgr.J00912, Eucgr.J00913, Eucgr.J00922, Eucgr.J00924, Eucgr.J00926, Eucgr.J00928, Eucgr.J00930, Eucgr.J00934, Eucgr.J00935, Eucgr.J00939, Eucgr.J00944, Eucgr.J00946, Eucgr.J00950, Eucgr.J00953, Eucgr.J00958, Eucgr.J00964, Eucgr.J00966, Eucgr.J00968, Eucgr.J00970, Eucgr.J00973, Eucgr.J00977, Eucgr.J00979,
Eucgr.J00982, Eucgr.J00985, Eucgr.J00989, Eucgr.J01000, Eucgr.J01009, Eucgr.J01012, Eucgr.J01016, Eucgr.J01017, Eucgr.J01018, Eucgr.J01019, Eucgr.J01022, Eucgr.J01027, Eucgr.J01028, Eucgr.J01033, Eucgr.J01034, Eucgr.J01036, Eucgr.J01038, Eucgr.J01039, Eucgr.J01044, Eucgr.J01063, Eucgr.J01070, Eucgr.J01072, Eucgr.J01074, Eucgr.J01080, Eucgr.J01082,
Eucgr.J01083, Eucgr.J01092, Eucgr.J01098, Eucgr.J01099, Eucgr.J01102, Eucgr.J01104, Eucgr.J01108, Eucgr.J01110, Eucgr.J01114, Eucgr.J01115, Eucgr.J01116, Eucgr.J01119, Eucgr.J01120, Eucgr.J01124, Eucgr.J01127, Eucgr.J01150, Eucgr.J01164, Eucgr.J01170, Eucgr.J01177, Eucgr.J01185, Eucgr.J01186, Eucgr.J01190, Eucgr.J01192, Eucgr.J01193, Eucgr.J01199,
Eucgr.J01202, Eucgr.J01214, Eucgr.J01219, Eucgr.J01222, Eucgr.J01231, Eucgr.J01236, Eucgr.J01237, Eucgr.J01239, Eucgr.J01252, Eucgr.J01253, Eucgr.J01254, Eucgr.J01256, Eucgr.J01257, Eucgr.J01264, Eucgr.J01270, Eucgr.J01273, Eucgr.J01280, Eucgr.J01288, Eucgr.J01291, Eucgr.J01300, Eucgr.J01326, Eucgr.J01338, Eucgr.J01339, Eucgr.J01341, Eucgr.J01345,
Eucgr.J01349, Eucgr.J01350, Eucgr.J01352, Eucgr.J01354, Eucgr.J01355, Eucgr.J01366, Eucgr.J01370, Eucgr.J01372, Eucgr.J01378, Eucgr.J01383, Eucgr.J01384, Eucgr.J01386, Eucgr.J01387, Eucgr.J01408, Eucgr.J01410, Eucgr.J01413, Eucgr.J01414, Eucgr.J01415, Eucgr.J01424, Eucgr.J01425, Eucgr.J01431, Eucgr.J01438, Eucgr.J01439, Eucgr.J01441, Eucgr.J01445,
Eucgr.J01455, Eucgr.J01457, Eucgr.J01458, Eucgr.J01480, Eucgr.J01482, Eucgr.J01485, Eucgr.J01489, Eucgr.J01492, Eucgr.J01501, Eucgr.J01509, Eucgr.J01512, Eucgr.J01514, Eucgr.J01516, Eucgr.J01522, Eucgr.J01532, Eucgr.J01539, Eucgr.J01541, Eucgr.J01547, Eucgr.J01590, Eucgr.J01594, Eucgr.J01595, Eucgr.J01597, Eucgr.J01599, Eucgr.J01600, Eucgr.J01603,
Eucgr.J01605, Eucgr.J01606, Eucgr.J01610, Eucgr.J01613, Eucgr.J01615, Eucgr.J01616, Eucgr.J01619, Eucgr.J01621, Eucgr.J01636, Eucgr.J01637, Eucgr.J01640, Eucgr.J01646, Eucgr.J01648, Eucgr.J01650, Eucgr.J01653, Eucgr.J01656, Eucgr.J01658, Eucgr.J01660, Eucgr.J01662, Eucgr.J01663, Eucgr.J01681, Eucgr.J01694, Eucgr.J01702, Eucgr.J01719, Eucgr.J01726,
Eucgr.J01728, Eucgr.J01729, Eucgr.J01747, Eucgr.J01748, Eucgr.J01749, Eucgr.J01752, Eucgr.J01759, Eucgr.J01761, Eucgr.J01762, Eucgr.J01763, Eucgr.J01764, Eucgr.J01766, Eucgr.J01769, Eucgr.J01775, Eucgr.J01778, Eucgr.J01803, Eucgr.J01830, Eucgr.J01834, Eucgr.J01835, Eucgr.J01837, Eucgr.J01841, Eucgr.J01844, Eucgr.J01860, Eucgr.J01861, Eucgr.J01871,
Eucgr.J01875, Eucgr.J01905, Eucgr.J01906, Eucgr.J01912, Eucgr.J01918, Eucgr.J01930, Eucgr.J01947, Eucgr.J01953, Eucgr.J01954, Eucgr.J01956, Eucgr.J01964, Eucgr.J01974, Eucgr.J01993, Eucgr.J01995, Eucgr.J02002, Eucgr.J02003, Eucgr.J02011, Eucgr.J02019, Eucgr.J02021, Eucgr.J02026, Eucgr.J02029, Eucgr.J02035, Eucgr.J02038, Eucgr.J02041, Eucgr.J02044,
Eucgr.J02045, Eucgr.J02046, Eucgr.J02047, Eucgr.J02052, Eucgr.J02055, Eucgr.J02058, Eucgr.J02066, Eucgr.J02068, Eucgr.J02071, Eucgr.J02081, Eucgr.J02084, Eucgr.J02088, Eucgr.J02100, Eucgr.J02106, Eucgr.J02110, Eucgr.J02120, Eucgr.J02121, Eucgr.J02122, Eucgr.J02133, Eucgr.J02135, Eucgr.J02145, Eucgr.J02147, Eucgr.J02152, Eucgr.J02153, Eucgr.J02155,
Eucgr.J02157, Eucgr.J02163, Eucgr.J02166, Eucgr.J02169, Eucgr.J02174, Eucgr.J02183, Eucgr.J02187, Eucgr.J02195, Eucgr.J02204, Eucgr.J02205, Eucgr.J02206, Eucgr.J02207, Eucgr.J02208, Eucgr.J02209, Eucgr.J02213, Eucgr.J02214, Eucgr.J02215, Eucgr.J02216, Eucgr.J02221, Eucgr.J02223, Eucgr.J02225, Eucgr.J02226, Eucgr.J02228, Eucgr.J02233, Eucgr.J02241,
Eucgr.J02242, Eucgr.J02246, Eucgr.J02248, Eucgr.J02252, Eucgr.J02255, Eucgr.J02257, Eucgr.J02260, Eucgr.J02263, Eucgr.J02267, Eucgr.J02272, Eucgr.J02274, Eucgr.J02275, Eucgr.J02278, Eucgr.J02284, Eucgr.J02286, Eucgr.J02288, Eucgr.J02308, Eucgr.J02310, Eucgr.J02311, Eucgr.J02319, Eucgr.J02322, Eucgr.J02331, Eucgr.J02339, Eucgr.J02349, Eucgr.J02353,
Eucgr.J02354, Eucgr.J02358, Eucgr.J02360, Eucgr.J02373, Eucgr.J02376, Eucgr.J02380, Eucgr.J02390, Eucgr.J02393, Eucgr.J02398, Eucgr.J02401, Eucgr.J02409, Eucgr.J02411, Eucgr.J02415, Eucgr.J02417, Eucgr.J02423, Eucgr.J02426, Eucgr.J02428, Eucgr.J02432, Eucgr.J02435, Eucgr.J02440, Eucgr.J02451, Eucgr.J02457, Eucgr.J02460, Eucgr.J02462, Eucgr.J02467,
Eucgr.J02469, Eucgr.J02470, Eucgr.J02471, Eucgr.J02472, Eucgr.J02480, Eucgr.J02487, Eucgr.J02488, Eucgr.J02490, Eucgr.J02495, Eucgr.J02500, Eucgr.J02517, Eucgr.J02521, Eucgr.J02539, Eucgr.J02540, Eucgr.J02541, Eucgr.J02551, Eucgr.J02553, Eucgr.J02571, Eucgr.J02574, Eucgr.J02579, Eucgr.J02582, Eucgr.J02585, Eucgr.J02588, Eucgr.J02590, Eucgr.J02592,
Eucgr.J02598, Eucgr.J02599, Eucgr.J02602, Eucgr.J02604, Eucgr.J02607, Eucgr.J02608, Eucgr.J02609, Eucgr.J02611, Eucgr.J02612, Eucgr.J02616, Eucgr.J02621, Eucgr.J02624, Eucgr.J02626, Eucgr.J02629, Eucgr.J02641, Eucgr.J02683, Eucgr.J02684, Eucgr.J02686, Eucgr.J02704, Eucgr.J02713, Eucgr.J02725, Eucgr.J02729, Eucgr.J02736, Eucgr.J02737, Eucgr.J02761,
Eucgr.J02768, Eucgr.J02791, Eucgr.J02793, Eucgr.J02805, Eucgr.J02807, Eucgr.J02809, Eucgr.J02810, Eucgr.J02811, Eucgr.J02821, Eucgr.J02823, Eucgr.J02824, Eucgr.J02825, Eucgr.J02839, Eucgr.J02841, Eucgr.J02842, Eucgr.J02844, Eucgr.J02849, Eucgr.J02851, Eucgr.J02853, Eucgr.J02855, Eucgr.J02856, Eucgr.J02860, Eucgr.J02867, Eucgr.J02870, Eucgr.J02874,
Eucgr.J02878, Eucgr.J02884, Eucgr.J02885, Eucgr.J02887, Eucgr.J02889, Eucgr.J02896, Eucgr.J02897, Eucgr.J02930, Eucgr.J02933, Eucgr.J02934, Eucgr.J02935, Eucgr.J02939, Eucgr.J02940, Eucgr.J02941, Eucgr.J02944, Eucgr.J02945, Eucgr.J02947, Eucgr.J02953, Eucgr.J02954, Eucgr.J02955, Eucgr.J02963, Eucgr.J02967, Eucgr.J02973, Eucgr.J02974, Eucgr.J02977,
Eucgr.J02985, Eucgr.J02987, Eucgr.J02988, Eucgr.J02989, Eucgr.J02991, Eucgr.J02996, Eucgr.J02999, Eucgr.J03004, Eucgr.J03007, Eucgr.J03008, Eucgr.J03015, Eucgr.J03017, Eucgr.J03020, Eucgr.J03024, Eucgr.J03027, Eucgr.J03039, Eucgr.J03045, Eucgr.J03050, Eucgr.J03051, Eucgr.J03053, Eucgr.J03059, Eucgr.J03063, Eucgr.J03072, Eucgr.J03076, Eucgr.J03078,
Eucgr.J03087, Eucgr.J03095, Eucgr.J03100, Eucgr.J03109, Eucgr.J03111, Eucgr.J03114, Eucgr.J03116, Eucgr.J03118, Eucgr.J03121, Eucgr.J03125, Eucgr.J03131, Eucgr.J03132, Eucgr.J03136, Eucgr.J03141, Eucgr.J03142, Eucgr.J03144, Eucgr.J03154, Eucgr.J03159, Eucgr.J03165, Eucgr.J03169, Eucgr.J03177, Eucgr.J03179, Eucgr.J03184, Eucgr.J03185, Eucgr.J03186,
Eucgr.J03194, Eucgr.J03196, Eucgr.J03201, Eucgr.J03202, Eucgr.K00001, Eucgr.K00011, Eucgr.K00013, Eucgr.K00016, Eucgr.K00037, Eucgr.K00048, Eucgr.K00049, Eucgr.K00052, Eucgr.K00053, Eucgr.K00055, Eucgr.K00065, Eucgr.K00066, Eucgr.K00067, Eucgr.K00068, Eucgr.K00069, Eucgr.K00075, Eucgr.K00082, Eucgr.K00087, Eucgr.K00093, Eucgr.K00094, Eucgr.K00096,
Eucgr.K00104, Eucgr.K00108, Eucgr.K00110, Eucgr.K00113, Eucgr.K00114, Eucgr.K00124, Eucgr.K00131, Eucgr.K00134, Eucgr.K00137, Eucgr.K00140, Eucgr.K00143, Eucgr.K00146, Eucgr.K00148, Eucgr.K00153, Eucgr.K00157, Eucgr.K00160, Eucgr.K00167, Eucgr.K00168, Eucgr.K00177, Eucgr.K00178, Eucgr.K00179, Eucgr.K00180, Eucgr.K00183, Eucgr.K00192, Eucgr.K00193,
Eucgr.K00194, Eucgr.K00195, Eucgr.K00197, Eucgr.K00198, Eucgr.K00199, Eucgr.K00200, Eucgr.K00201, Eucgr.K00202, Eucgr.K00203, Eucgr.K00204, Eucgr.K00208, Eucgr.K00209, Eucgr.K00212, Eucgr.K00218, Eucgr.K00221, Eucgr.K00225, Eucgr.K00226, Eucgr.K00234, Eucgr.K00236, Eucgr.K00237, Eucgr.K00241, Eucgr.K00242, Eucgr.K00247, Eucgr.K00248, Eucgr.K00253,
Eucgr.K00257, Eucgr.K00264, Eucgr.K00269, Eucgr.K00270, Eucgr.K00271, Eucgr.K00278, Eucgr.K00279, Eucgr.K00281, Eucgr.K00282, Eucgr.K00288, Eucgr.K00289, Eucgr.K00294, Eucgr.K00295, Eucgr.K00299, Eucgr.K00302, Eucgr.K00303, Eucgr.K00306, Eucgr.K00311, Eucgr.K00318, Eucgr.K00320, Eucgr.K00322, Eucgr.K00329, Eucgr.K00383, Eucgr.K00387, Eucgr.K00394,
Eucgr.K00402, Eucgr.K00407, Eucgr.K00413, Eucgr.K00427, Eucgr.K00438, Eucgr.K00443, Eucgr.K00453, Eucgr.K00456, Eucgr.K00463, Eucgr.K00464, Eucgr.K00465, Eucgr.K00475, Eucgr.K00476, Eucgr.K00479, Eucgr.K00481, Eucgr.K00484, Eucgr.K00502, Eucgr.K00506, Eucgr.K00520, Eucgr.K00525, Eucgr.K00541, Eucgr.K00546, Eucgr.K00550, Eucgr.K00555, Eucgr.K00562,
Eucgr.K00570, Eucgr.K00579, Eucgr.K00586, Eucgr.K00588, Eucgr.K00591, Eucgr.K00592, Eucgr.K00603, Eucgr.K00609, Eucgr.K00610, Eucgr.K00618, Eucgr.K00628, Eucgr.K00630, Eucgr.K00647, Eucgr.K00655, Eucgr.K00656, Eucgr.K00661, Eucgr.K00667, Eucgr.K00690, Eucgr.K00692, Eucgr.K00700, Eucgr.K00709, Eucgr.K00714, Eucgr.K00716, Eucgr.K00717, Eucgr.K00718,
Eucgr.K00719, Eucgr.K00729, Eucgr.K00755, Eucgr.K00760, Eucgr.K00763, Eucgr.K00768, Eucgr.K00771, Eucgr.K00775, Eucgr.K00782, Eucgr.K00791, Eucgr.K00796, Eucgr.K00798, Eucgr.K00799, Eucgr.K00804, Eucgr.K00811, Eucgr.K00835, Eucgr.K00842, Eucgr.K00844, Eucgr.K00854, Eucgr.K00856, Eucgr.K00861, Eucgr.K00871, Eucgr.K00877, Eucgr.K00882, Eucgr.K00896,
Eucgr.K00903, Eucgr.K00906, Eucgr.K00909, Eucgr.K00914, Eucgr.K00916, Eucgr.K00935, Eucgr.K00942, Eucgr.K00943, Eucgr.K00944, Eucgr.K00945, Eucgr.K00946, Eucgr.K00948, Eucgr.K00955, Eucgr.K00961, Eucgr.K00983, Eucgr.K00984, Eucgr.K00991, Eucgr.K01006, Eucgr.K01009, Eucgr.K01010, Eucgr.K01014, Eucgr.K01015, Eucgr.K01018, Eucgr.K01023, Eucgr.K01029,
Eucgr.K01030, Eucgr.K01031, Eucgr.K01032, Eucgr.K01038, Eucgr.K01042, Eucgr.K01046, Eucgr.K01048, Eucgr.K01053, Eucgr.K01054, Eucgr.K01061, Eucgr.K01064, Eucgr.K01072, Eucgr.K01081, Eucgr.K01083, Eucgr.K01086, Eucgr.K01088, Eucgr.K01089, Eucgr.K01091, Eucgr.K01099, Eucgr.K01103, Eucgr.K01115, Eucgr.K01122, Eucgr.K01127, Eucgr.K01128, Eucgr.K01137,
Eucgr.K01139, Eucgr.K01140, Eucgr.K01141, Eucgr.K01143, Eucgr.K01148, Eucgr.K01165, Eucgr.K01171, Eucgr.K01176, Eucgr.K01177, Eucgr.K01180, Eucgr.K01182, Eucgr.K01189, Eucgr.K01192, Eucgr.K01196, Eucgr.K01197, Eucgr.K01222, Eucgr.K01228, Eucgr.K01232, Eucgr.K01237, Eucgr.K01238, Eucgr.K01240, Eucgr.K01249, Eucgr.K01251, Eucgr.K01255, Eucgr.K01256,
Eucgr.K01258, Eucgr.K01266, Eucgr.K01270, Eucgr.K01275, Eucgr.K01277, Eucgr.K01285, Eucgr.K01286, Eucgr.K01291, Eucgr.K01295, Eucgr.K01296, Eucgr.K01299, Eucgr.K01301, Eucgr.K01302, Eucgr.K01304, Eucgr.K01307, Eucgr.K01312, Eucgr.K01313, Eucgr.K01317, Eucgr.K01318, Eucgr.K01321, Eucgr.K01324, Eucgr.K01325, Eucgr.K01328, Eucgr.K01331, Eucgr.K01332,
Eucgr.K01335, Eucgr.K01336, Eucgr.K01338, Eucgr.K01345, Eucgr.K01348, Eucgr.K01354, Eucgr.K01355, Eucgr.K01360, Eucgr.K01363, Eucgr.K01371, Eucgr.K01376, Eucgr.K01380, Eucgr.K01385, Eucgr.K01387, Eucgr.K01389, Eucgr.K01391, Eucgr.K01401, Eucgr.K01403, Eucgr.K01404, Eucgr.K01406, Eucgr.K01422, Eucgr.K01425, Eucgr.K01426, Eucgr.K01428, Eucgr.K01429,
Eucgr.K01437, Eucgr.K01439, Eucgr.K01446, Eucgr.K01448, Eucgr.K01472, Eucgr.K01475, Eucgr.K01479, Eucgr.K01485, Eucgr.K01489, Eucgr.K01494, Eucgr.K01496, Eucgr.K01502, Eucgr.K01505, Eucgr.K01514, Eucgr.K01519, Eucgr.K01521, Eucgr.K01522, Eucgr.K01525, Eucgr.K01528, Eucgr.K01532, Eucgr.K01533, Eucgr.K01536, Eucgr.K01541, Eucgr.K01544, Eucgr.K01545,
Eucgr.K01546, Eucgr.K01549, Eucgr.K01555, Eucgr.K01559, Eucgr.K01560, Eucgr.K01561, Eucgr.K01563, Eucgr.K01575, Eucgr.K01580, Eucgr.K01583, Eucgr.K01585, Eucgr.K01589, Eucgr.K01592, Eucgr.K01604, Eucgr.K01605, Eucgr.K01606, Eucgr.K01639, Eucgr.K01642, Eucgr.K01643, Eucgr.K01647, Eucgr.K01648, Eucgr.K01657, Eucgr.K01667, Eucgr.K01671, Eucgr.K01677,
Eucgr.K01687, Eucgr.K01689, Eucgr.K01697, Eucgr.K01698, Eucgr.K01699, Eucgr.K01700, Eucgr.K01701, Eucgr.K01704, Eucgr.K01706, Eucgr.K01707, Eucgr.K01709, Eucgr.K01710, Eucgr.K01712, Eucgr.K01714, Eucgr.K01741, Eucgr.K01749, Eucgr.K01750, Eucgr.K01751, Eucgr.K01777, Eucgr.K01778, Eucgr.K01786, Eucgr.K01787, Eucgr.K01803, Eucgr.K01806, Eucgr.K01813,
Eucgr.K01817, Eucgr.K01829, Eucgr.K01835, Eucgr.K01838, Eucgr.K01846, Eucgr.K01852, Eucgr.K01853, Eucgr.K01856, Eucgr.K01859, Eucgr.K01860, Eucgr.K01861, Eucgr.K01866, Eucgr.K01869, Eucgr.K01870, Eucgr.K01876, Eucgr.K01878, Eucgr.K01882, Eucgr.K01885, Eucgr.K01889, Eucgr.K01892, Eucgr.K01894, Eucgr.K01902, Eucgr.K01903, Eucgr.K01905, Eucgr.K01906,
Eucgr.K01909, Eucgr.K01910, Eucgr.K01912, Eucgr.K01913, Eucgr.K01916, Eucgr.K01919, Eucgr.K01927, Eucgr.K01941, Eucgr.K01945, Eucgr.K01947, Eucgr.K01948, Eucgr.K01949, Eucgr.K01951, Eucgr.K01958, Eucgr.K01959, Eucgr.K01961, Eucgr.K01969, Eucgr.K01971, Eucgr.K01981, Eucgr.K01998, Eucgr.K02000, Eucgr.K02001, Eucgr.K02003, Eucgr.K02004, Eucgr.K02017,
Eucgr.K02018, Eucgr.K02023, Eucgr.K02027, Eucgr.K02030, Eucgr.K02034, Eucgr.K02050, Eucgr.K02051, Eucgr.K02054, Eucgr.K02056, Eucgr.K02066, Eucgr.K02072, Eucgr.K02073, Eucgr.K02075, Eucgr.K02082, Eucgr.K02084, Eucgr.K02091, Eucgr.K02109, Eucgr.K02110, Eucgr.K02117, Eucgr.K02122, Eucgr.K02129, Eucgr.K02131, Eucgr.K02132, Eucgr.K02139, Eucgr.K02140,
Eucgr.K02144, Eucgr.K02152, Eucgr.K02156, Eucgr.K02157, Eucgr.K02158, Eucgr.K02159, Eucgr.K02160, Eucgr.K02161, Eucgr.K02165, Eucgr.K02171, Eucgr.K02172, Eucgr.K02174, Eucgr.K02179, Eucgr.K02181, Eucgr.K02188, Eucgr.K02193, Eucgr.K02198, Eucgr.K02200, Eucgr.K02206, Eucgr.K02219, Eucgr.K02220, Eucgr.K02229, Eucgr.K02230, Eucgr.K02234, Eucgr.K02241,
Eucgr.K02242, Eucgr.K02247, Eucgr.K02248, Eucgr.K02258, Eucgr.K02265, Eucgr.K02266, Eucgr.K02271, Eucgr.K02276, Eucgr.K02283, Eucgr.K02286, Eucgr.K02291, Eucgr.K02303, Eucgr.K02304, Eucgr.K02306, Eucgr.K02311, Eucgr.K02312, Eucgr.K02313, Eucgr.K02314, Eucgr.K02320, Eucgr.K02327, Eucgr.K02332, Eucgr.K02341, Eucgr.K02344, Eucgr.K02345, Eucgr.K02352,
Eucgr.K02358, Eucgr.K02362, Eucgr.K02363, Eucgr.K02365, Eucgr.K02366, Eucgr.K02383, Eucgr.K02388, Eucgr.K02402, Eucgr.K02406, Eucgr.K02409, Eucgr.K02413, Eucgr.K02423, Eucgr.K02425, Eucgr.K02432, Eucgr.K02433, Eucgr.K02436, Eucgr.K02437, Eucgr.K02443, Eucgr.K02444, Eucgr.K02446, Eucgr.K02452, Eucgr.K02453, Eucgr.K02457, Eucgr.K02463, Eucgr.K02468,
Eucgr.K02471, Eucgr.K02476, Eucgr.K02479, Eucgr.K02488, Eucgr.K02492, Eucgr.K02494, Eucgr.K02495, Eucgr.K02496, Eucgr.K02500, Eucgr.K02504, Eucgr.K02522, Eucgr.K02527, Eucgr.K02528, Eucgr.K02533, Eucgr.K02534, Eucgr.K02535, Eucgr.K02539, Eucgr.K02540, Eucgr.K02544, Eucgr.K02545, Eucgr.K02546, Eucgr.K02548, Eucgr.K02551, Eucgr.K02553, Eucgr.K02566,
Eucgr.K02567, Eucgr.K02568, Eucgr.K02570, Eucgr.K02571, Eucgr.K02588, Eucgr.K02593, Eucgr.K02599, Eucgr.K02600, Eucgr.K02608, Eucgr.K02615, Eucgr.K02618, Eucgr.K02619, Eucgr.K02621, Eucgr.K02624, Eucgr.K02626, Eucgr.K02631, Eucgr.K02636, Eucgr.K02638, Eucgr.K02640, Eucgr.K02649, Eucgr.K02659, Eucgr.K02660, Eucgr.K02662, Eucgr.K02664, Eucgr.K02665,
Eucgr.K02669, Eucgr.K02700, Eucgr.K02702, Eucgr.K02708, Eucgr.K02712, Eucgr.K02714, Eucgr.K02721, Eucgr.K02722, Eucgr.K02723, Eucgr.K02727, Eucgr.K02728, Eucgr.K02730, Eucgr.K02736, Eucgr.K02739, Eucgr.K02749, Eucgr.K02752, Eucgr.K02753, Eucgr.K02754, Eucgr.K02760, Eucgr.K02764, Eucgr.K02766, Eucgr.K02767, Eucgr.K02770, Eucgr.K02787, Eucgr.K02789,
Eucgr.K02790, Eucgr.K02795, Eucgr.K02796, Eucgr.K02798, Eucgr.K02800, Eucgr.K02802, Eucgr.K02810, Eucgr.K02814, Eucgr.K02820, Eucgr.K02821, Eucgr.K02823, Eucgr.K02831, Eucgr.K02836, Eucgr.K02838, Eucgr.K02846, Eucgr.K02851, Eucgr.K02856, Eucgr.K02859, Eucgr.K02861, Eucgr.K02864, Eucgr.K02866, Eucgr.K02867, Eucgr.K02871, Eucgr.K02874, Eucgr.K02879,
Eucgr.K02882, Eucgr.K02890, Eucgr.K02897, Eucgr.K02898, Eucgr.K02905, Eucgr.K02906, Eucgr.K02907, Eucgr.K02916, Eucgr.K02924, Eucgr.K02930, Eucgr.K02933, Eucgr.K02936, Eucgr.K02937, Eucgr.K02940, Eucgr.K02941, Eucgr.K02943, Eucgr.K02944, Eucgr.K02950, Eucgr.K02953, Eucgr.K02956, Eucgr.K02958, Eucgr.K02959, Eucgr.K02965, Eucgr.K02971, Eucgr.K02980,
Eucgr.K02983, Eucgr.K02984, Eucgr.K02987, Eucgr.K02988, Eucgr.K02991, Eucgr.K02992, Eucgr.K02993, Eucgr.K02995, Eucgr.K02997, Eucgr.K02998, Eucgr.K02999, Eucgr.K03001, Eucgr.K03003, Eucgr.K03004, Eucgr.K03006, Eucgr.K03008, Eucgr.K03013, Eucgr.K03014, Eucgr.K03017, Eucgr.K03018, Eucgr.K03019, Eucgr.K03045, Eucgr.K03052, Eucgr.K03059, Eucgr.K03063,
Eucgr.K03076, Eucgr.K03098, Eucgr.K03111, Eucgr.K03131, Eucgr.K03135, Eucgr.K03151, Eucgr.K03154, Eucgr.K03155, Eucgr.K03163, Eucgr.K03166, Eucgr.K03171, Eucgr.K03172, Eucgr.K03173, Eucgr.K03186, Eucgr.K03187, Eucgr.K03188, Eucgr.K03190, Eucgr.K03191, Eucgr.K03194, Eucgr.K03195, Eucgr.K03196, Eucgr.K03199, Eucgr.K03206, Eucgr.K03210, Eucgr.K03211,
Eucgr.K03214, Eucgr.K03215, Eucgr.K03217, Eucgr.K03218, Eucgr.K03222, Eucgr.K03225, Eucgr.K03227, Eucgr.K03230, Eucgr.K03232, Eucgr.K03234, Eucgr.K03236, Eucgr.K03241, Eucgr.K03246, Eucgr.K03249, Eucgr.K03256, Eucgr.K03268, Eucgr.K03269, Eucgr.K03273, Eucgr.K03278, Eucgr.K03282, Eucgr.K03295, Eucgr.K03296, Eucgr.K03302, Eucgr.K03305, Eucgr.K03306,
Eucgr.K03307, Eucgr.K03309, Eucgr.K03312, Eucgr.K03316, Eucgr.K03321, Eucgr.K03323, Eucgr.K03328, Eucgr.K03333, Eucgr.K03339, Eucgr.K03340, Eucgr.K03343, Eucgr.K03365, Eucgr.K03366, Eucgr.K03367, Eucgr.K03372, Eucgr.K03374, Eucgr.K03385, Eucgr.K03393, Eucgr.K03405, Eucgr.K03408, Eucgr.K03411, Eucgr.K03414, Eucgr.K03421, Eucgr.K03423, Eucgr.K03427,
Eucgr.K03428, Eucgr.K03429, Eucgr.K03430, Eucgr.K03438, Eucgr.K03439, Eucgr.K03441, Eucgr.K03451, Eucgr.K03452, Eucgr.K03455, Eucgr.K03460, Eucgr.K03462, Eucgr.K03466, Eucgr.K03467, Eucgr.K03471, Eucgr.K03474, Eucgr.K03475, Eucgr.K03476, Eucgr.K03480, Eucgr.K03486, Eucgr.K03487, Eucgr.K03488, Eucgr.K03490, Eucgr.K03494, Eucgr.K03496, Eucgr.K03497,
Eucgr.K03502, Eucgr.K03505, Eucgr.K03509, Eucgr.K03512, Eucgr.K03513, Eucgr.K03514, Eucgr.K03517, Eucgr.K03519, Eucgr.K03521, Eucgr.K03533, Eucgr.K03539, Eucgr.K03542, Eucgr.K03544, Eucgr.K03550, Eucgr.K03551, Eucgr.K03554, Eucgr.K03556, Eucgr.K03558, Eucgr.K03559, Eucgr.K03567, Eucgr.K03568, Eucgr.K03570, Eucgr.K03571, Eucgr.K03572, Eucgr.K03580,
Eucgr.K03582, Eucgr.K03587, Eucgr.K03588, Eucgr.K03592, Eucgr.K03597, Eucgr.L00003, Eucgr.L00004, Eucgr.L00009, Eucgr.L00010, Eucgr.L00013, Eucgr.L00023, Eucgr.L00026, Eucgr.L00028, Eucgr.L00038, Eucgr.L00039, Eucgr.L00040, Eucgr.L00043, Eucgr.L00044, Eucgr.L00048, Eucgr.L00060, Eucgr.L00066, Eucgr.L00074, Eucgr.L00080, Eucgr.L00085, Eucgr.L00092,
Eucgr.L00094, Eucgr.L00103, Eucgr.L00111, Eucgr.L00118, Eucgr.L00121, Eucgr.L00123, Eucgr.L00132, Eucgr.L00133, Eucgr.L00146, Eucgr.L00148, Eucgr.L00149, Eucgr.L00150, Eucgr.L00151, Eucgr.L00152, Eucgr.L00160, Eucgr.L00166, Eucgr.L00168, Eucgr.L00170, Eucgr.L00174, Eucgr.L00180, Eucgr.L00182, Eucgr.L00190, Eucgr.L00200, Eucgr.L00213, Eucgr.L00229,
Eucgr.L00252, Eucgr.L00258, Eucgr.L00259, Eucgr.L00260, Eucgr.L00261, Eucgr.L00270, Eucgr.L00307, Eucgr.L00336, Eucgr.L00343, Eucgr.L00353, Eucgr.L00364, Eucgr.L00378, Eucgr.L00383, Eucgr.L00388, Eucgr.L00392, Eucgr.L00416, Eucgr.L00418, Eucgr.L00425, Eucgr.L00426, Eucgr.L00436, Eucgr.L00462, Eucgr.L00475, Eucgr.L00480, Eucgr.L00482, Eucgr.L00500,
Eucgr.L00506, Eucgr.L00522, Eucgr.L00548, Eucgr.L00550, Eucgr.L00558, Eucgr.L00584, Eucgr.L00588, Eucgr.L00610, Eucgr.L00613, Eucgr.L00614, Eucgr.L00617, Eucgr.L00618, Eucgr.L00621, Eucgr.L00628, Eucgr.L00629, Eucgr.L00631, Eucgr.L00633, Eucgr.L00635, Eucgr.L00636, Eucgr.L00637, Eucgr.L00639, Eucgr.L00641, Eucgr.L00644, Eucgr.L00659, Eucgr.L00665,
Eucgr.L00673, Eucgr.L00711, Eucgr.L00712, Eucgr.L00716, Eucgr.L00717, Eucgr.L00725, Eucgr.L00726, Eucgr.L00737, Eucgr.L00742, Eucgr.L00743, Eucgr.L00750, Eucgr.L00763, Eucgr.L00764, Eucgr.L00773, Eucgr.L00775, Eucgr.L00777, Eucgr.L00778, Eucgr.L00779, Eucgr.L00781, Eucgr.L00788, Eucgr.L00790, Eucgr.L00794, Eucgr.L00798, Eucgr.L00800, Eucgr.L00806,
Eucgr.L00810, Eucgr.L00813, Eucgr.L00821, Eucgr.L00835, Eucgr.L00840, Eucgr.L00851, Eucgr.L00872, Eucgr.L00875, Eucgr.L00890, Eucgr.L00909, Eucgr.L00923, Eucgr.L00924, Eucgr.L00925, Eucgr.L00926, Eucgr.L00927, Eucgr.L00942, Eucgr.L00962, Eucgr.L00963, Eucgr.L00970, Eucgr.L00984, Eucgr.L00987, Eucgr.L01003, Eucgr.L01006, Eucgr.L01010, Eucgr.L01017,
Eucgr.L01018, Eucgr.L01040, Eucgr.L01041, Eucgr.L01049, Eucgr.L01053, Eucgr.L01064, Eucgr.L01065, Eucgr.L01084, Eucgr.L01085, Eucgr.L01088, Eucgr.L01106, Eucgr.L01119, Eucgr.L01126, Eucgr.L01146, Eucgr.L01158, Eucgr.L01171, Eucgr.L01173, Eucgr.L01175, Eucgr.L01183, Eucgr.L01189, Eucgr.L01201, Eucgr.L01202, Eucgr.L01225, Eucgr.L01231, Eucgr.L01232,
Eucgr.L01233, Eucgr.L01254, Eucgr.L01256, Eucgr.L01276, Eucgr.L01285, Eucgr.L01287, Eucgr.L01292, Eucgr.L01293, Eucgr.L01308, Eucgr.L01320, Eucgr.L01328, Eucgr.L01331, Eucgr.L01333, Eucgr.L01337, Eucgr.L01348, Eucgr.L01354, Eucgr.L01363, Eucgr.L01366, Eucgr.L01369, Eucgr.L01372, Eucgr.L01375, Eucgr.L01379, Eucgr.L01381, Eucgr.L01383, Eucgr.L01384,
Eucgr.L01398, Eucgr.L01400, Eucgr.L01409, Eucgr.L01410, Eucgr.L01413, Eucgr.L01420, Eucgr.L01431, Eucgr.L01433, Eucgr.L01435, Eucgr.L01438, Eucgr.L01450, Eucgr.L01457, Eucgr.L01462, Eucgr.L01492, Eucgr.L01501, Eucgr.L01508, Eucgr.L01515, Eucgr.L01520, Eucgr.L01525, Eucgr.L01528, Eucgr.L01540, Eucgr.L01547, Eucgr.L01549, Eucgr.L01550, Eucgr.L01558,
Eucgr.L01569, Eucgr.L01574, Eucgr.L01585, Eucgr.L01589, Eucgr.L01590, Eucgr.L01597, Eucgr.L01598, Eucgr.L01604, Eucgr.L01618, Eucgr.L01624, Eucgr.L01628, Eucgr.L01632, Eucgr.L01634, Eucgr.L01635, Eucgr.L01638, Eucgr.L01645, Eucgr.L01656, Eucgr.L01660, Eucgr.L01668, Eucgr.L01675, Eucgr.L01682, Eucgr.L01696, Eucgr.L01703, Eucgr.L01705, Eucgr.L01707,
Eucgr.L01714, Eucgr.L01727, Eucgr.L01728, Eucgr.L01730, Eucgr.L01740, Eucgr.L01748, Eucgr.L01752, Eucgr.L01756, Eucgr.L01776, Eucgr.L01779, Eucgr.L01795, Eucgr.L01806, Eucgr.L01815, Eucgr.L01820, Eucgr.L01830, Eucgr.L01852, Eucgr.L01859, Eucgr.L01860, Eucgr.L01872, Eucgr.L01874, Eucgr.L01878, Eucgr.L01880, Eucgr.L01882, Eucgr.L01885, Eucgr.L01888,
Eucgr.L01899, Eucgr.L01906, Eucgr.L01931, Eucgr.L01932, Eucgr.L01937, Eucgr.L01947, Eucgr.L01955, Eucgr.L01956, Eucgr.L01957, Eucgr.L01970, Eucgr.L01980, Eucgr.L01982, Eucgr.L01987, Eucgr.L01992, Eucgr.L01995, Eucgr.L01999, Eucgr.L02014, Eucgr.L02021, Eucgr.L02028, Eucgr.L02031, Eucgr.L02053, Eucgr.L02054, Eucgr.L02063, Eucgr.L02064, Eucgr.L02068,
Eucgr.L02069, Eucgr.L02072, Eucgr.L02080, Eucgr.L02086, Eucgr.L02093, Eucgr.L02129, Eucgr.L02137, Eucgr.L02142, Eucgr.L02147, Eucgr.L02165, Eucgr.L02170, Eucgr.L02186, Eucgr.L02187, Eucgr.L02210, Eucgr.L02212, Eucgr.L02218, Eucgr.L02229, Eucgr.L02230, Eucgr.L02242, Eucgr.L02269, Eucgr.L02278, Eucgr.L02283, Eucgr.L02289, Eucgr.L02292, Eucgr.L02300,
Eucgr.L02309, Eucgr.L02316, Eucgr.L02320, Eucgr.L02321, Eucgr.L02322, Eucgr.L02324, Eucgr.L02330, Eucgr.L02340, Eucgr.L02352, Eucgr.L02354, Eucgr.L02357, Eucgr.L02360, Eucgr.L02362, Eucgr.L02369, Eucgr.L02373, Eucgr.L02379, Eucgr.L02381, Eucgr.L02397, Eucgr.L02401, Eucgr.L02411, Eucgr.L02417, Eucgr.L02419, Eucgr.L02426, Eucgr.L02451, Eucgr.L02453,
Eucgr.L02454, Eucgr.L02459, Eucgr.L02464, Eucgr.L02471, Eucgr.L02472, Eucgr.L02479, Eucgr.L02493, Eucgr.L02500, Eucgr.L02512, Eucgr.L02525, Eucgr.L02529, Eucgr.L02550, Eucgr.L02565, Eucgr.L02568, Eucgr.L02569, Eucgr.L02576, Eucgr.L02585, Eucgr.L02595, Eucgr.L02601, Eucgr.L02618, Eucgr.L02620, Eucgr.L02639, Eucgr.L02664, Eucgr.L02666, Eucgr.L02667,
Eucgr.L02669, Eucgr.L02674, Eucgr.L02679, Eucgr.L02708, Eucgr.L02710, Eucgr.L02712, Eucgr.L02718, Eucgr.L02727, Eucgr.L02737, Eucgr.L02742, Eucgr.L02754, Eucgr.L02756, Eucgr.L02760, Eucgr.L02761, Eucgr.L02767, Eucgr.L02772, Eucgr.L02794, Eucgr.L02802, Eucgr.L02813, Eucgr.L02824, Eucgr.L02833, Eucgr.L02863, Eucgr.L02866, Eucgr.L02878, Eucgr.L02879,
Eucgr.L02883, Eucgr.L02884, Eucgr.L02894, Eucgr.L02898, Eucgr.L02900, Eucgr.L02912, Eucgr.L02922, Eucgr.L02926, Eucgr.L02932, Eucgr.L02934, Eucgr.L02938, Eucgr.L02948, Eucgr.L02949, Eucgr.L02951, Eucgr.L02967, Eucgr.L02969, Eucgr.L02977, Eucgr.L02991, Eucgr.L02995, Eucgr.L03006, Eucgr.L03023, Eucgr.L03024, Eucgr.L03037, Eucgr.L03049, Eucgr.L03092,
Eucgr.L03093, Eucgr.L03123, Eucgr.L03142, Eucgr.L03145, Eucgr.L03161, Eucgr.L03170, Eucgr.L03172, Eucgr.L03178, Eucgr.L03188, Eucgr.L03193, Eucgr.L03197, Eucgr.L03199, Eucgr.L03201, Eucgr.L03204, Eucgr.L03211, Eucgr.L03216, Eucgr.L03220, Eucgr.L03234, Eucgr.L03246, Eucgr.L03253, Eucgr.L03258, Eucgr.L03264, Eucgr.L03266, Eucgr.L03273, Eucgr.L03296,
Eucgr.L03298, Eucgr.L03316, Eucgr.L03323, Eucgr.L03324, Eucgr.L03333, Eucgr.L03339, Eucgr.L03370, Eucgr.L03383, Eucgr.L03396, Eucgr.L03397, Eucgr.L03401, Eucgr.L03420, Eucgr.L03429, Eucgr.L03436, Eucgr.L03438, Eucgr.L03440, Eucgr.L03460, Eucgr.L03473, Eucgr.L03477, Eucgr.L03478, Eucgr.L03484, Eucgr.L03491, Eucgr.L03494, Eucgr.L03501, Eucgr.L03512,
Eucgr.L03519, Eucgr.L03520, Eucgr.L03521, Eucgr.L03553, Eucgr.L03565, Eucgr.L03567, Eucgr.L03585, Eucgr.L03599, Eucgr.L03606, Eucgr.L03611, Eucgr.L03614, Eucgr.L03619, Eucgr.L03623, Eucgr.L03660, Eucgr.L03663, Eucgr.L03691, Eucgr.L03693, Eucgr.L03704, Eucgr.L03721, Eucgr.L03738, Eucgr.L03743, Eucgr.L03761
